Organism: Homo sapiens

Components:
1. XPC (DNA repair protein complementing XP-C cells, UniProt Q01831)
2. HLTF (DNA-dependent ATPase/E3 ubiquitin-protein ligase HLTF, UniProt Q14527)
3. MACROD1 (ADP-ribose glycohydrolase MACROD1, UniProt Q9BQ69)

hu.MAP: huMAP3_01511.1
Evidence: machine learning method evidence used in automatic assertion (ECO:0008004)

Complex: Predicted complex HLTF-MACROD1-XPC
Complex Portal accession: CPX-22167